One subsystem of AGORA2 Rothia mucilaginosa M508, a genome-scale metabolic model of Rothia mucilaginosa M508, version 2.01: 4 reactions and 3 genes.

1. beta-D-Galactosyl-1,4-beta-D-glucosylceramide galactohydrolase
   beta-D-Galactosyl-1,4-beta-D-glucosylceramide + H2O ⇌ D-Galactose + D-glucosyl-N-acylsphingosine  (cytosol)
   Genes: WP_005507320.1 or HMPREF0737_RS08775

2. beta-D-Galactosyl-1,4-beta-D-glucosylceramide galactohydrolase
   beta-D-Galactosyl-1,4-beta-D-glucosylceramide + H2O ⇌ beta D-Galactose + D-glucosyl-N-acylsphingosine  (cytosol)
   Genes: WP_005507320.1 or HMPREF0737_RS08775

3. S-Adenosyl-L-Methionine:Methylethanolamine Phosphate N-Methyltransferase, EC 2.1.1.103
   N-methylethanolaminium phosphate(1-) + S-Adenosyl-L-methionine ⇌ Phosphodimethylethanolamine + S-Adenosyl-L-homocysteine + 2 H+  (cytosol)
   Genes: WP_005505751.1
   KEGG R06868; MetaNetX MNXR105385

4. S-Adenosyl-L-Methionine:Phosphodimethylethanolamine N-Methyltransferase, EC 2.1.1.103
   Phosphodimethylethanolamine + S-Adenosyl-L-methionine ⇌ S-Adenosyl-L-homocysteine + choline phosphate(1-)  (cytosol)
   Genes: WP_005505751.1
   KEGG R06869; MetaNetX MNXR105386

Subsystem: Sphingolipid metabolism